Streptococcus agalactiae SA218

Carbohydrate-active enzymes of this genome, by CAZy family (locus or protein name [GenBank protein]).
Taxonomy ID: 1311
Lineage: cellular organisms; Bacteria; Bacillati; Bacillota; Bacilli; Lactobacillales; Streptococcaceae; Streptococcus
Glycoside Hydrolases (GH) in 15 proteins; GlycosylTransferases (GT) in 29 proteins; Polysaccharide Lyases (PL) in 2 proteins; Carbohydrate Esterases (CE) in 3 proteins; Carbohydrate-Binding Modules (CBM) in 6 proteins

GH1
  SaSA218_0683 (BglA) [AUP19414.1]
  SaSA218_0956 (AscB) (fragment) [AUP19672.1]
GH2
  SaSA218_0592 (fragment) [AUP19333.1]
GH13
  SaSA218_1632 (DexB) [AUP20314.1]
GH23
  SaSA218_0926 [AUP19643.1]
GH25
  SaSA218_0649 [AUP19383.1]
GH32
  SaSA218_1457 (ScrB) [AUP20156.1]
GH36
  SaSA218_0413 [AUP19170.1]
GH73
  SaSA218_1620 [AUP20305.1]
  SaSA218_0318 [AUP19082.1]
GH77
  SaSA218_1226 [AUP19932.1]
GH88
  SaSA218_1608 [AUP20295.1]
GHnc
  SaSA218_1800 [AUP20469.1]
GT1
  SaSA218_1034 (fragment) [AUP19746.1]
  SaSA218_1033 (fragment) [AUP19745.1]
GT2
  SaSA218_1202 [AUP19909.1]
  SaSA218_0382 [AUP19141.1]
  SaSA218_1264 [AUP19969.1]
  SaSA218_1031 [AUP19743.1]
  SaSA218_1322 [AUP20026.1]
  SaSA218_1203 [AUP19910.1]
  SaSA218_1030 [AUP19742.1]
  SaSA218_1209 [AUP19916.1]
  SaSA218_1199 [AUP19906.1]
  SaSA218_1210 [AUP19917.1]
GT4
  SaSA218_0604 [AUP19342.1]
  SaSA218_1237 [AUP19943.1]
  SaSA218_1211 [AUP19918.1]
  SaSA218_1198 [AUP19905.1]
  SaSA218_0603 [AUP19341.1]
GT8
  SaSA218_1236 (fragment) [AUP19942.1]
  SaSA218_0705 [AUP19436.1]
  SaSA218_1243 (fragment) [AUP19949.1]
GT28
  SaSA218_0462 (MurG) [AUP19213.1]
GT35
  SaSA218_1225 [AUP19931.1]
GT51
  SaSA218_1732 [AUP20406.1]
  SaSA218_0061 [AUP18844.1]
  SaSA218_0245 [AUP19018.1]
GT100
  SaSA218_1029 [AUP19741.1]
GT113
  SaSA218_1244 [AUP19950.1]
GT119
  SaSA218_0654 [AUP19387.1]
  SaSA218_0527 [AUP19276.1]
PL12
  SaSA218_1604 [AUP20291.1]
CE4
  SaSA218_0719 [AUP19450.1]
  SaSA218_0983 (fragment) [AUP19695.1]
CE9
  SaSA218_0028 (NagA) [AUP18813.1]
CBM41+CBM48+GH13
  SaSA218_0750 [AUP19480.1]
CBM48+GH13
  SaSA218_0751 (GlgB) (fragment) [AUP19481.1]
CBM50
  SaSA218_1801 [AUP20470.1]
  SaSA218_0182 (SiP) [AUP18958.1]
CBM70+PL8
  SaSA218_1057 (HylB) [AUP19769.1]